Organism: Daucus carota
Source: MapMan bin assignment (PLAZA 5.0)

Genes assigned to this bin (4):
DCAR_005127, DCAR_010566, DCAR_017378, DCAR_007832

MapMan bin: Lipid metabolism > glycerolipid biosynthesis > diacylglycerol > phosphatidate phosphatase (LPP-alpha)
Identifier: 5.2.2.1
Parent bin: Lipid metabolism > glycerolipid biosynthesis > diacylglycerol
